# Lipid metabolism > fatty acid biosynthesis > plastidial fatty acid synthase (ptFAS) system > acyl carrier protein (ptACP)

Organism: Lonicera japonica
Source: MapMan bin assignment (PLAZA 5.0)

Genes assigned to this bin (6):
- Lj3A811T82
- Lj5A89T43
- Lj9C485T6
- Lj9A536T71
- Lj9A536T70
- Lj6A668T52

Identifier: 5.1.4.1
Parent bin: Lipid metabolism > fatty acid biosynthesis > plastidial fatty acid synthase (ptFAS) system
